One subsystem of 110505.10 (emmamglass/ProbioticsAndWomensHealth), a genome-scale metabolic model of Mycobacterium heckeshornense: 39 reactions.
The model file names no subsystems; reactions are grouped by the subsystem or pathway that their identifiers have in BiGG, VMH, KEGG or MetaCyc, so a group may be only a fragment of its pathway.

1. Cotransport of L-histidine and H+
   2 H+ [extracellular] + 2 L-Histidine [extracellular] ⇌ 2 H+ [cytosol] + 2 L-Histidine [cytosol]

2. Rxnbwi-115367.Ce
   Co2+ [extracellular] + H2O [extracellular] + ATP [cytosol] ⇌ ADP [cytosol] + Phosphate [cytosol] + H+ [cytosol] + Co2+ [cytosol]

3. Folate Transport (Plasma Membrane)
   Folate [extracellular] ⇌ Folate [cytosol]

4. adenosine transport via diffusion (extracellular to periplasm)
   Adenosine [extracellular] ⇌ Adenosine [cytosol]

5. Cotransport of L-methionine and H+
   2 L-Methionine [extracellular] + 2 H+ [extracellular] ⇌ 2 L-Methionine [cytosol] + 2 H+ [cytosol]

6. Cotransport of L-leucine and H+
   2 L-Leucine [extracellular] + 2 H+ [extracellular] ⇌ 2 H+ [cytosol] + 2 L-Leucine [cytosol]

7. Nicotinamide Transport
   Nicotinamide [extracellular] ⇌ Nicotinamide [cytosol]

8. Riboflavin permease
   Riboflavin [extracellular] ⇌ Riboflavin [cytosol]

9. deoxycytidine transport via diffusion (extracellular to periplasm)
   Deoxycytidine [extracellular] ⇌ Deoxycytidine [cytosol]

10. Nonpolar-Amino-Acid-Transporting Atpase, EC 3.6.3.22
   L-Tryptophan [extracellular] + H2O [extracellular] + ATP [cytosol] → ADP [cytosol] + Phosphate [cytosol] + L-Tryptophan [cytosol] + H+ [cytosol]

11. Cotransport of L-phenylalanine and H+
   2 L-Phenylalanine [extracellular] + 2 H+ [extracellular] ⇌ 2 L-Phenylalanine [cytosol] + 2 H+ [cytosol]

12. JM_Cre_733
   Citrate [extracellular] + Oxaloacetate [extracellular] + H+ [extracellular] ⇌ Oxaloacetate [cytosol] + H+ [cytosol] + Citrate [cytosol]

13. magnesium transport in/out via permease (no H+), EC 1.A.35.-.-
   Mg [extracellular] ⇌ Mg [cytosol]

14. Phosphate-Transporting Atpase, EC 3.6.3.27, 3.A.1.7.-, 7.3.2.1
   Phosphate [extracellular] + H2O [extracellular] + ATP [cytosol] → ADP [cytosol] + 2 Phosphate [cytosol] + H+ [cytosol]

15. Nonpolar-Amino-Acid-Transporting Atpase, EC 3.6.3.22
   L-Valine [extracellular] + H2O [extracellular] + ATP [cytosol] → ADP [cytosol] + Phosphate [cytosol] + H+ [cytosol] + L-Valine [cytosol]

16. Oxaloacetate Decarboxylase (na pump)
   Oxaloacetate [extracellular] + H+ [extracellular] + 2 Na+ [extracellular] ⇌ CO2 [cytosol] + Pyruvate [cytosol] + 2 Na+ [cytosol]

17. Thiamine Transport Via Abc System, EC 7.6.2.p
   Thiamin [extracellular] + H2O [extracellular] + ATP [cytosol] → ADP [cytosol] + Phosphate [cytosol] + H+ [cytosol] + Thiamin [cytosol]

18. calcium transport via ABC system, EC 3.6.3.-
   Ca2+ [extracellular] + H2O [extracellular] + ATP [cytosol] ⇌ Ca2+ [cytosol] + ADP [cytosol] + Phosphate [cytosol] + H+ [cytosol]

19. MAN6P transport in/out via proton symport
   D-mannose-6-phosphate [extracellular] + H+ [extracellular] ⇌ H+ [cytosol] + D-mannose-6-phosphate [cytosol]

20. Mannose-6-phosphate transport via phosphate antiport (periplasm)
   2 Phosphate [extracellular] + D-mannose-6-phosphate [extracellular] ⇌ 2 Phosphate [cytosol] + D-mannose-6-phosphate [cytosol]

21. TRANS-RXN-227.cm
   Citrulline [extracellular] ⇌ Citrulline [cytosol]

22. Vitamin B6 Transport (Plasma Membrane)
   Pyridoxol [extracellular] ⇌ Pyridoxol [cytosol]

23. Biotin ABC transporter
   BIOT [extracellular] + H2O [extracellular] + ATP [cytosol] → ADP [cytosol] + Phosphate [cytosol] + H+ [cytosol] + BIOT [cytosol]

24. ATP phosphohydrolase (polar-amino-acid-importing), EC 3.6.3.21
   H2O [extracellular] + ATP [cytosol] + L-Tyrosine [extracellular] → ADP [cytosol] + Phosphate [cytosol] + H+ [cytosol] + L-Tyrosine [cytosol]

25. Abc-Type Manganese Permease Complex, EC 3.6.3.35, 3.A.1.15.-, 7.2.2.c
   Mn2+ [extracellular] + H2O [extracellular] + ATP [cytosol] ⇌ Mn2+ [cytosol] + ADP [cytosol] + Phosphate [cytosol] + H+ [cytosol]

26. Light_rxn_1
   2 NADPH [cytosol] + O2 [cytosol] + 14 H+ [cytosol] → 2 H2O [extracellular] + 2 NADP [cytosol] + 12 H+ [extracellular]

27. Chloride/Proton Antiport
   2 Cl- [extracellular] + H+ [extracellular] ⇌ H+ [cytosol] + 2 Cl- [cytosol]

28. Cotransport of L-glycine and H+
   2 Glycine [extracellular] + 2 H+ [extracellular] ⇌ 2 Glycine [cytosol] + 2 H+ [cytosol]

29. Trans-Rxnbwi-115637.Ce.Maizeexp.Ile_Ile
   H+ [extracellular] + L-Isoleucine [extracellular] ⇌ H+ [cytosol] + L-Isoleucine [cytosol]

30. Cotransport of L-serine and H+
   2 L-Serine [extracellular] + 2 H+ [extracellular] ⇌ 2 L-Serine [cytosol] + 2 H+ [cytosol]

31. Atp Phosphohydrolase (Polar-Amino-Acid-Importing), EC 3.6.3.21
   L-Lysine [extracellular] + H2O [extracellular] + ATP [cytosol] → ADP [cytosol] + Phosphate [cytosol] + L-Lysine [cytosol] + H+ [cytosol]

32. Cotransport of L-alanine and H+
   2 L-Alanine [extracellular] + 2 H+ [extracellular] ⇌ 2 L-Alanine [cytosol] + 2 H+ [cytosol]

33. Aspartate:Na+ symporter
   L-Aspartate [extracellular] + Na+ [extracellular] ⇌ L-Aspartate [cytosol] + Na+ [cytosol]

34. -
   L-Glutamate [extracellular] + L-Proline [extracellular] ⇌ L-Glutamate [cytosol] + L-Proline [cytosol]

35. Cotransport of L-cysteine and H+
   2 H+ [extracellular] + 2 L-Cysteine [extracellular] ⇌ 2 H+ [cytosol] + 2 L-Cysteine [cytosol]

36. L-threonine transport via diffusion (extracellular to periplasm)
   L-Threonine [extracellular] ⇌ L-Threonine [cytosol]

37. Asparagine/Na+ symporter
   L-Asparagine [extracellular] + Na+ [extracellular] ⇌ L-Asparagine [cytosol] + Na+ [cytosol]

38. glucose transport via diffusion (extracellular to periplasm)
   D-Glucose [extracellular] ⇌ D-Glucose [cytosol]

39. sodium independent glutamine/arginine exchange
   L-Arginine [extracellular] + L-Glutamine [extracellular] ⇌ L-Arginine [cytosol] + L-Glutamine [cytosol]

Subsystem: Transport